One subsystem of EMBL GEMs Jannaschia donghaensis CECT 7802, a genome-scale metabolic model of Jannaschia donghaensis CECT 7802: 7 reactions and 6 genes.
The model file names no subsystems; reactions are grouped by the subsystem or pathway that their identifiers have in BiGG, VMH, KEGG or MetaCyc, so a group may be only a fragment of its pathway.

1. 4 Hydroxyphenylpyruvateoxygen oxidoreductase, EC 1.13.11.27
   3-(4-Hydroxyphenyl)pyruvate + O2 => CO2 + Homogentisate  (cytosol)
   Genes: WP_055085174.1

2. Homogentisateoxygen 1 2 oxidoreductase  decyclizing, EC 1.13.11.5
   O2 + Homogentisate => H+ + 4 Maleylacetoacetate  (cytosol)
   Genes: WP_055087142.1

3. Maleylacetoacetate isomerase, EC 5.2.1.2
   4 Maleylacetoacetate => 4 Fumarylacetoacetate  (cytosol)
   Genes: WP_083481263.1

4. Fumarylacetoacetase, EC 3.7.1.2
   H2O + 4 Fumarylacetoacetate => Acetoacetate + Fumarate + H+  (cytosol)
   Genes: WP_055087143.1

5. 5 carboxymethyl 2 hydroxymuconate delta isomerase, EC 5.3.3.10
   5-Carboxymethyl-2-hydroxymuconate => 5-Carboxy-2-oxohept-3-enedioate  (cytosol)

6. 2-hydroxyhepta-2,4-diene-1,7-dioate isomerase
   2-Hydroxyhepta-2-4-dienedioate <=> 2-Oxohept-3-ene-1,7-dioate  (cytosol)
   Genes: WP_055085848.1 or WP_055087130.1

7. 2-oxo-hept-3-ene-1,7-dioate hydratase, EC 4.2.1.-
   H2O + 2-Oxohept-3-ene-1,7-dioate => 2,4-Dihydroxyhept-2-enedioate  (cytosol)

Genes: WP_055085174.1, WP_055087143.1, WP_055087142.1, WP_055085848.1, WP_055087130.1, WP_083481263.1

Subsystem: Tyrosine metabolism